One subsystem of YL32 (AGStecher/OMM12-Resource), a genome-scale metabolic model of Enterocloster clostridioformis: 27 reactions and 1 gene.

1. 2,5-dioxopentanoate:NADP+ 5-oxidoreductase, EC 1.2.1.3, 1.1.1.70
   H2O + NADP + 2,5-Dioxopentanoate ⇌ 2 H+ + 2-Oxoglutarate + NADPH  (cytosol)
   Genes: QQR03842_1

2. Acetaldehyde:NAD+ oxidoreductase, EC 1.2.1.3, 1.1.1.70
   H2O + NAD + Acetaldehyde → 2 H+ + NADH + Acetate  (cytosol)
   Genes: QQR03842_1

3. Acetate:CoA ligase (AMP-forming), EC 6.2.1.1
   ATP + CoA + Acetate → PPi + H+ + AMP + Acetyl-CoA  (cytosol)

4. ATP:acetate adenylyltransferase, EC 6.2.1.1
   ATP + Acetate → PPi + Acetyl adenylate  (cytosol)

5. acetyl adenylate:CoA acetyltransferase, EC 6.2.1.1
   CoA + Acetyl adenylate → H+ + AMP + Acetyl-CoA  (cytosol)

6. 3-aminopropanal:NAD+ oxidoreductase, EC 1.2.1.3, 1.1.1.70
   2 H+ + NADH + beta-Alanine ⇌ H2O + NAD + 3-Aminopropanal  (cytosol)
   Genes: QQR03842_1

7. D-Glyceraldehyde:NAD+ oxidoreductase, EC 1.2.1.3, 1.1.1.70
   H2O + NAD + D-Glyceraldehyde → 2 H+ + NADH + Glycerate  (cytosol)
   Genes: QQR03842_1

8. 4-Aminobutyraldehyde:NAD+ oxidoreductase, EC 1.2.1.3, 1.1.1.70
   H2O + NADP + 4-Aminobutanal → 2 H+ + NADPH + GABA  (cytosol)
   Genes: QQR03842_1

9. 4-aminobutanal:NAD+ 1-oxidoreductase, EC 1.2.1.3, 1.1.1.70
   H2O + NAD + 4-Aminobutanal → 2 H+ + NADH + GABA  (cytosol)
   Genes: QQR03842_1

10. Indole-3-acetaldehyde:NAD+ oxidoreductase, EC 1.2.1.3, 1.1.1.70
   H2O + NAD + Indoleacetaldehyde ⇌ 2 H+ + NADH + Indoleacetate  (cytosol)
   Genes: QQR03842_1

11. 2-Propyn-1-al:NAD+ oxidoreductase, EC 1.2.1.3, 1.1.1.70
   H2O + NAD + 2-Propyn-1-al ⇌ 2 H+ + NADH + Propynoate  (cytosol)
   Genes: QQR03842_1

12. D-Glucuronolactone:NAD+ oxidoreductase, EC 1.2.1.3, 1.1.1.70
   2 H2O + NAD + Glucurone → 3 H+ + NADH + D-Glucarate  (cytosol)
   Genes: QQR03842_1

13. 4-Trimethylammoniobutanal:NAD+ 1-oxidoreductase, EC 1.2.1.3, 1.1.1.70
   H2O + NAD + 4-Trimethylammoniobutanal ⇌ 2 H+ + NADH + gamma-butyrobetaine  (cytosol)
   Genes: QQR03842_1

14. 3,4-Dihydroxyphenylacetaldehyde:NAD+ oxidoreductase, EC 1.2.1.3, 1.1.1.70
   H2O + NAD + Protocatechuatealdehyde ⇌ 2 H+ + NADH + Homoprotocatechuate  (cytosol)
   Genes: QQR03842_1

15. (S)-Methylmalonate semialdehyde:NAD+ oxidoreductase, EC 1.2.1.3, 1.1.1.70
   H2O + NAD + 3-Oxo-2-methylpropanoate ⇌ 2 H+ + NADH + Methylmalonate  (cytosol)
   Genes: QQR03842_1

16. Imidazole acetaldehyde:NAD+ oxidoreductase, EC 1.2.1.3, 1.1.1.70
   H2O + NAD + Imidazole acetaldehyde ⇌ 2 H+ + NADH + 4-Imidazoleacetate  (cytosol)
   Genes: QQR03842_1

17. 3alpha,7alpha-Dihydroxy-5beta-cholestan-26-al:NAD+ oxidoreductase, EC 1.2.1.3, 1.1.1.70
   H2O + NAD + 3alpha,7alpha-Dihydroxy-5beta-cholestan-26-al ⇌ 2 H+ + NADH + 3alpha,7alpha-Dihydroxy-5beta-cholestanate  (cytosol)
   Genes: QQR03842_1

18. 3,4-Dihydroxymandelaldehyde:NAD+ oxidoreductase, EC 1.2.1.3, 1.1.1.70
   H2O + NAD + 3,4-Dihydroxymandelaldehyde ⇌ 2 H+ + NADH + Dihydroxymandelic acid  (cytosol)
   Genes: QQR03842_1

19. 3-Methoxy-4-hydroxyphenylglycolaldehyde:NAD+ oxidoreductase, EC 1.2.1.3, 1.1.1.70
   H2O + NAD + 3-Methoxy-4-hydroxyphenylglycolaldehyde ⇌ 2 H+ + NADH + Vanillylmandelic acid  (cytosol)
   Genes: QQR03842_1

20. 5-Hydroxyindoleacetaldehyde:NAD+ oxidoreductase, EC 1.2.1.3, 1.1.1.70
   H2O + NAD + 5-Hydroxyindoleacetaldehyde ⇌ 2 H+ + NADH + 5-Hydroxyindoleacetate  (cytosol)
   Genes: QQR03842_1

21. N4-Acetylaminobutanal:NAD+ oxidoreductase, EC 1.2.1.3, 1.1.1.70
   H2O + NAD + N4-Acetylaminobutanal ⇌ 2 H+ + NADH + 4-Acetamidobutanoate  (cytosol)
   Genes: QQR03842_1

22. Chloroacetaldehyde:NAD+ oxidoreductase, EC 1.2.1.3, 1.1.1.70
   H2O + NAD + 2-Chloroethanal ⇌ 2 H+ + NADH + Chloroacetic acid  (cytosol)
   Genes: QQR03842_1

23. Aldehyde:NAD+ oxidoreductase, EC 1.2.1.3, 1.1.1.70
   H2O + NAD + Perillaldehyde ⇌ 2 H+ + NADH + Perillic acid  (cytosol)
   Genes: QQR03842_1

24. 1-octanal dehydrogenase (NAD+), EC 1.2.1.3, 1.1.1.70
   H2O + NAD + octanal ⇌ 2 H+ + NADH + octanoate  (cytosol)
   Genes: QQR03842_1

25. fatty aldehyde dehydrogenase, EC 1.2.1.3, 1.1.1.70
   H2O + NAD + 1-Octanal ⇌ 2 H+ + NADH + octanoate  (cytosol)
   Genes: QQR03842_1

26. 3-Butyn-1-al:NAD+ oxidoreductase, EC 1.2.1.3, 1.1.1.70
   H2O + NAD + 3-Butyn-1-al ⇌ 2 H+ + NADH + 3-Butynoate  (cytosol)
   Genes: QQR03842_1

27. ALDEHYDE DEHYDROGENASE, EC 1.2.1.3, 1.1.1.70
   H2O + NAD + 2-Oxopropanal → 2 H+ + Pyruvate + NADH  (cytosol)
   Genes: QQR03842_1

Subsystem: ethanol degradation III